1-deoxy-D-xylulose 5-phosphate biosynthesis in Paraclostridium benzoelyticum

Class: Metabolic intermediate biosynthesis. Proteins placed by automatic annotation (unreviewed entries).

Sub-pathway: 1-deoxy-D-xylulose 5-phosphate from D-glyceraldehyde 3-phosphate and pyruvate
Step 1 of 1: 1-deoxy-D-xylulose-5-phosphate synthase (EC 2.2.1.7). Genes: dxs (VN21_00670, A0A0M3DNG9)
  D-glyceraldehyde 3-phosphate + pyruvate + H(+) = 1-deoxy-D-xylulose 5-phosphate + CO2 [RHEA:12605]
